Pathway: Naphthalene degradation - Comamonas aquatica
KEGG pathway caqt00626
Organism: Comamonas aquatica (Prokaryotes > Bacteria > Betaproteobacteria > Comamonas)
The steps and any description are KEGG's general ones. This genome's genes are matched to them by orthology.
Class: Metabolism > Xenobiotics biodegradation and metabolism

## Reactions
1-Hydroxymethylnaphthalene => 1-Naphthaldehyde. 1-Hydroxymethylnaphthalene + NAD+ <=> 1-Naphthaldehyde + NADH + H+ (R06917, EC 1.1.1.1). Catalysed by S-(hydroxymethyl)glutathione dehydrogenase / alcohol dehydrogenase: KAQ61_10750, KAQ61_11745.
(2-Naphthyl)methanol => 2-Naphthaldehyde. (2-Naphthyl)methanol + NAD+ <=> 2-Naphthaldehyde + NADH + H+ (R06927, EC 1.1.1.1). Catalysed by S-(hydroxymethyl)glutathione dehydrogenase / alcohol dehydrogenase: KAQ61_10750, KAQ61_11745.
